A KEGG organism pathway
Organism: Sideroxydans lithotrophicus (Prokaryotes > Bacteria > Betaproteobacteria > Sideroxydans)
The steps and any description are KEGG's general ones. This genome's genes are matched to them by orthology.

[Reaction sequence 1]
1. L-Aspartate => 4-Phospho-L-aspartate. ATP + L-Aspartate <=> ADP + 4-Phospho-L-aspartate (R00480, EC 2.7.2.4). Catalysed by aspartate kinase: Slit_1506.
2. 4-Phospho-L-aspartate => L-Aspartate 4-semialdehyde. L-Aspartate 4-semialdehyde + Orthophosphate + NADP+ <=> 4-Phospho-L-aspartate + NADPH + H+ (R02291, EC 1.2.1.11). Catalysed by aspartate-semialdehyde dehydrogenase: Slit_2121.
3. L-Aspartate 4-semialdehyde <=> L-Homoserine. L-Homoserine + NAD+ <=> L-Aspartate 4-semialdehyde + NADH + H+ (R01773, EC 1.1.1.3). Catalysed by homoserine dehydrogenase: Slit_2218. Alternatively: L-Homoserine + NADP+ <=> L-Aspartate 4-semialdehyde + NADPH + H+ (R01775, EC 1.1.1.3). Catalysed by homoserine dehydrogenase: Slit_2218.
4. L-Homoserine => O-Phospho-L-homoserine. ATP + L-Homoserine <=> ADP + O-Phospho-L-homoserine (R01771, EC 2.7.1.39). Catalysed by homoserine kinase type II: Slit_2836.
5. O-Phospho-L-homoserine => L-Threonine. O-Phospho-L-homoserine + H2O <=> L-Threonine + Orthophosphate (R01466, EC 4.2.3.1). Catalysed by threonine synthase: Slit_2217.

[Reaction sequence 2]
1. 3-Phospho-D-glycerate <=> 3-Phosphonooxypyruvate. 3-Phospho-D-glycerate + NAD+ <=> 3-Phosphonooxypyruvate + NADH + H+ (R01513, EC 1.1.1.95). Catalysed by D-3-phosphoglycerate dehydrogenase / 2-oxoglutarate reductase: Slit_2066.
2. 3-Phosphonooxypyruvate <=> O-Phospho-L-serine. O-Phospho-L-serine + 2-Oxoglutarate <=> 3-Phosphonooxypyruvate + L-Glutamate (R04173, EC 2.6.1.52). Catalysed by phosphoserine aminotransferase: Slit_2067, Slit_2537.
3. O-Phospho-L-serine => L-Serine. O-Phospho-L-serine + H2O <=> L-Serine + Orthophosphate (R00582, EC 3.1.3.3). Catalysed by phosphoserine phosphatase: Slit_2239.

[Reaction sequence 3]
1. Glycine + Lipoylprotein <=> [Protein]-S8-aminomethyldihydrolipoyllysine + CO2 (R03425, EC 1.4.4.2). Catalysed by glycine cleavage system P protein (glycine dehydrogenase): Slit_2861.
2. [Protein]-S8-aminomethyldihydrolipoyllysine + Tetrahydrofolate <=> Dihydrolipoylprotein + 5,10-Methylenetetrahydrofolate + Ammonia (R04125, EC 2.1.2.10). Catalysed by glycine cleavage system T protein (aminomethyltransferase): Slit_2859.
3. Dihydrolipoylprotein => Lipoylprotein. Dihydrolipoylprotein + NAD+ <=> Lipoylprotein + NADH + H+ (R03815, EC 1.8.1.4). Catalysed by dihydrolipoyl dehydrogenase: Slit_2507.
4. From the substrate of step 2: Glycine + Tetrahydrofolate => Ammonia + 5,10-Methylenetetrahydrofolate. Glycine + Tetrahydrofolate + NAD+ <=> 5,10-Methylenetetrahydrofolate + Ammonia + CO2 + NADH + H+ (R01221, EC 1.4.1.27). Catalysed by glycine cleavage system P protein (glycine dehydrogenase): Slit_2861; dihydrolipoyl dehydrogenase: Slit_2507; glycine cleavage system T protein (aminomethyltransferase): Slit_2859; glycine cleavage system H protein: Slit_2860.

[Further reactions]
* Glycine <=> L-Serine. 5,10-Methylenetetrahydrofolate + Glycine + H2O <=> Tetrahydrofolate + L-Serine (R00945, EC 2.1.2.1). Catalysed by glycine hydroxymethyltransferase: Slit_0650.
* L-Serine => Pyruvate. L-Serine <=> Pyruvate + Ammonia (R00220, EC 4.3.1.19). Catalysed by threonine dehydratase: Slit_2743.
* Glycine <=> Glyoxylate. Glycine + 2-Oxoglutarate <=> Glyoxylate + L-Glutamate (R00372, EC 2.6.1.44). Catalysed by alanine-glyoxylate transaminase / serine-glyoxylate transaminase / serine-pyruvate transaminase: Slit_0824.
* L-Threonine => 2-Oxobutanoate. L-Threonine <=> 2-Oxobutanoate + Ammonia (R00996, EC 4.3.1.19). Catalysed by threonine dehydratase: Slit_2743.
* L-Serine <=> Hydroxypyruvate. L-Serine + Pyruvate <=> Hydroxypyruvate + L-Alanine (R00585, EC 2.6.1.51). Catalysed by alanine-glyoxylate transaminase / serine-glyoxylate transaminase / serine-pyruvate transaminase: Slit_0824.
* L-Serine <=> Glycine. L-Serine + Glyoxylate <=> Hydroxypyruvate + Glycine (R00588, EC 2.6.1.45). Catalysed by alanine-glyoxylate transaminase / serine-glyoxylate transaminase / serine-pyruvate transaminase: Slit_0824.
* L-Serine => Phosphatidylserine. CDP-diacylglycerol + L-Serine <=> CMP + Phosphatidylserine (R01800, EC 2.7.8.8). Catalysed by CDP-diacylglycerol---serine O-phosphatidyltransferase: Slit_2400.
* L-Serine => L-Tryptophan. L-Serine + Indoleglycerol phosphate <=> L-Tryptophan + D-Glyceraldehyde 3-phosphate + H2O (R02722, EC 4.2.1.20). Catalysed by tryptophan synthase alpha chain: Slit_2114; tryptophan synthase beta chain: Slit_2115.
* D-Glycerate => 2-Phospho-D-glycerate. D-Glycerate + ATP <=> 2-Phospho-D-glycerate + ADP (R08572, EC 2.7.1.165). Catalysed by glycerate 2-kinase: Slit_1785.
* 2-Phospho-D-glycerate <=> 3-Phospho-D-glycerate (R01518, EC 5.4.2.12). Catalysed by 2,3-bisphosphoglycerate-independent phosphoglycerate mutase: Slit_2620.

[Compounds on the reference map, across all species]
CO2; Ammonia; Pyruvate; Glycine; Glyoxylate; L-Aspartate; L-Serine; L-Tryptophan; L-Cysteine; Tetrahydrofolate; 2-Oxobutanoate; Choline; 5,10-Methylenetetrahydrofolate; Hydroxypyruvate; L-Threonine; 3-Phospho-D-glycerate; Sarcosine; D-Glycerate; L-Homoserine; Creatine; 5-Aminolevulinate; L-Aspartate 4-semialdehyde; Methylglyoxal; Betaine aldehyde; Guanidinoacetate; 2-Phospho-D-glycerate; Betaine; D-Serine; 1,3-Diaminopropane; O-Phospho-L-serine; N,N-Dimethylglycine; O-Phospho-L-homoserine; [Protein]-S8-aminomethyldihydrolipoyllysine; Aminoacetone; Lipoylprotein; L-Cystathionine; Phosphatidylserine; Dihydrolipoylprotein; 4-Phospho-L-aspartate; (R)-1-Aminopropan-2-ol; 3-Phosphonooxypyruvate; L-2,4-Diaminobutanoate; L-2-Amino-3-oxobutanoic acid; L-Allothreonine; Ectoine; N(gamma)-Acetyldiaminobutyrate; 5-Hydroxyectoine; N(alpha)-Acetyl-L-2,4-diaminobutyrate

The pathway described above: Glycine, serine and threonine metabolism - Sideroxydans lithotrophicus
KEGG pathway slt00260
Class: Metabolism > Amino acid metabolism

Serine is derived from 3-phospho-D-glycerate, an intermediate of glycolysis, and glycine is derived from serine. Threonine is an essential amino acid, which animals cannot synthesize. In bacteria and plants, threonine is derived from aspartate.

[Modules complete in this genome]
* Serine biosynthesis, glycerate-3P => serine (M00020)
* Threonine biosynthesis, aspartate => homoserine => threonine (M00018)
* Glycine cleavage system (M00621)

[Related pathways]
* Glycolysis / Gluconeogenesis; Citrate cycle (TCA cycle); Purine metabolism; Alanine, aspartate and glutamate metabolism; Cysteine and methionine metabolism; Valine, leucine and isoleucine biosynthesis; Lysine biosynthesis; Arginine and proline metabolism; D-Amino acid metabolism; Glycerophospholipid metabolism; Pyruvate metabolism; Glyoxylate and dicarboxylate metabolism; Propanoate metabolism; Methane metabolism; Porphyrin metabolism; Sulfur metabolism
